Methylglyoxal degradation in Aureimonas phyllosphaerae

Class: Secondary metabolite metabolism. Proteins placed by automatic annotation (unreviewed entries).

Sub-pathway: (R)-lactate from methylglyoxal
Step 2 of 2: hydroxyacylglutathione hydrolase (EC 3.1.2.6). Genes: gloB (GGR05_002649, A0A7W6FV63)
  an S-(2-hydroxyacyl)glutathione + H2O = a 2-hydroxy carboxylate + glutathione + H(+) [RHEA:21864]
